L-phenylalanine biosynthesis in Pyrolobus fumarii 1A

Class: Amino-acid biosynthesis. Proteins placed by automatic annotation (unreviewed entries).

Other members. Genes: Pyrfu_1264 (G0EG98)
